Organism: Cucumis sativus
Source: MapMan bin assignment (MapMan store resource 536)

Genes assigned to this bin (2):
- csav3_3g016700
- csav3_3g016710

MapMan bin: Carbohydrate metabolism > sorbitol metabolism > sorbitol dehydrogenase
Identifier: 3.5.2
Parent bin: Carbohydrate metabolism > sorbitol metabolism
